Fatty acid biosynthesis
Organism: Mus musculus. WikiPathways WP357.
This pathway was inferred from Homo sapiens pathway WP357.gpml (WP357_r141717) with a 100.0% conversion rate.
Classified as: fatty acid biosynthetic pathway

The production of fatty acids from acetyl-CoA and NADPH through the use of enzymes known as fatty acid synthases is referred to as fatty acid synthesis. This biological process occurs within the cytoplasm of cells. The majority of acetyl-CoA that is transformed into fatty acids originates from carbohydrates through the glycolytic pathway.

Proteins on this pathway have targeted assays available via the CPTAC Assay Portal.

Steps of the pathway (the order is not curated; it follows the arrows of the diagram):
1. Pyruvate -> Oxaloacetate (catalysed by Pcx)
2. Pyruvate -> [TCA cycle]
3. Oxaloacetate -> [TCA cycle]
4. [TCA cycle] -> Citrate
5. Citrate -> Acetyl-CoA (catalysed by Acly)
6. Acetyl-CoA -> Acetyl-ACP (catalysed by Fasn)
7. Acetyl-CoA -> Malonyl-CoA (catalysed by (Acacb, Acaca))
8. Acetyl-ACP -> Acss2 (catalysed by Fasn)
9. Acss2 -> Acetoacetyl-ACP
10. Acetoacetyl-ACP -> Beta-hydroxybutyryl (catalysed by Fasn)
11. Beta-hydroxybutyryl -> Crotonoyl-ACP (catalysed by Fasn)
12. Crotonoyl-ACP -> Butyryl-ACP (catalysed by Fasn)
13. Butyryl-ACP -> Palmitoyl-ACP (dashed line)
14. Butyryl-ACP -> Malonyl-CoA (dashed line)
15. Palmitoyl-ACP -> Palmitate (catalysed by Fasn)
16. Palmitate -> 3-ketoacyl-CoA (catalysed by Acaa2)
17. 3-ketoacyl-CoA => 3-L-Hydroxyacyl-CoA (catalysed by Hadh; Rhea 22434)
18. 3-L-Hydroxyacyl-CoA -> Trans-delta2-enoyl-CoA (catalysed by (Echs1, Echdc3, Ech1, Echdc1, Echdc2))
19. Trans-delta2-enoyl-CoA -> Acyl-CoA (n+2) (catalysed by (Pecr, Decr1, Mecr))
20. Acyl-CoA (n+2) -> Long-chain fatty acid (catalysed by Scd4)
21. Long-chain fatty acid -> Fatty acyl CoA (catalysed by (Acsl6, Acsl3, Acsl1, Acss2, Acsl5, Acsl4))
22. Fatty acyl CoA -> [Triacylglyceride synthesis pathway] (dashed line)
23. Malonyl-CoA -> Malonyl-ACP (catalysed by Fasn)
24. Malonyl-ACP -> Acetoacetyl-ACP (catalysed by Fasn)

Gene products (22): Acss2, Fasn, Acsl6, Echs1, Pecr, Echdc3, Hadh, Acsl3, Acsl1, Acly, Scd4, Ech1, Acacb, Acsl5, Acaca, Echdc1, Decr1, Echdc2, Acaa2, Acsl4, Mecr, Pcx

Small molecules: Acetoacetyl-ACP, Acetyl-ACP, 3-ketoacyl-CoA, Trans-delta2-enoyl-CoA, Palmitoyl-ACP, Pyruvate, Oxaloacetate, Butyryl-ACP, Palmitate, Fatty acyl CoA, Long-chain fatty acid, Citrate, Crotonoyl-ACP, Beta-hydroxybutyryl, Malonyl-ACP, 3-L-Hydroxyacyl-CoA, Malonyl-CoA, Acyl-CoA (n+2), Acetyl-CoA

Linked pathways: TCA cycle; Triacylglyceride synthesis pathway
Diagram labels: Mitochondrion; Cytosol; 6 iterations; Less than 6 iterations
Notes on components:
- 3-ketoacyl-CoA: aka 3-oxo-fatty acyl-CoA(4−)
- Crotonoyl-ACP: aka (3R)-3-Hydroxybutanoyl-[acyl-carrier protein]
- Malonyl-CoA: Used in small tissue samples as [14C] isotope tracer to improve sensiticity of FASN activity. [https://doi.org/10.1515/bchm3.1986.367.2.905]
Literature for components:
- Fasn: PMID 3790257
- Malonyl-CoA: PMID 3790257
References:
- Weiss L et al. (1986) Fatty-acid biosynthesis in man, a pathway of minor importance. Purification, optimal assay conditions, and organ distribution of fatty-acid synthase. Biol Chem Hoppe Seyler. PMID 3790257